A KEGG organism pathway
Organism: Theileria annulata (Eukaryotes > Protists > Alveolates > Apicomplexans)
Genes are placed on KEGG's reference pathway by orthology. The organism may not use every step.

[Reactions]
  Succinate + Quinone => Fumarate + Hydroquinone. Quinone + Succinate <=> Hydroquinone + Fumarate (R02164, EC 1.3.5.1). Catalysed by succinate dehydrogenase (ubiquinone) flavoprotein subunit: TA03455; succinate dehydrogenase (ubiquinone) iron-sulfur subunit: TA19430.
  Ubiquinone + Succinate <=> Ubiquinol + Fumarate (R13223, EC 1.3.5.1). Catalysed by succinate dehydrogenase (ubiquinone) flavoprotein subunit: TA03455; succinate dehydrogenase (ubiquinone) iron-sulfur subunit: TA19430.

[Other genes on the map]
  TA05115: NADH dehydrogenase, putative [K03885; EC 1.6.5.9]
  TA10085: ubiquinol-cytochrome c reductase, putative [K00411; EC 7.1.1.8]
  TA08150: cytochrome C1 precursor, putative [K00413]
  TA07960: ubiquinol-cytochrome c reductase complex, subunit, putative [K00416]
  TA06055: ubiquinol-cytochrome C reductase complex, 14 kDa subunit homologue, putative [K00417]
  TA07535: prenyltransferase (protoheme farnesyltransferase), putative [K02257; EC 2.5.1.141]
  TA02790: cytochrome C oxidase subunit II (COX2 homologue), putative [K02261]
  TA12915: cytochrome c oxidase subunit, putative [K02265]
  TA20075: cytochrome c oxidase assembly protein-like, putative [K02258]
  TA18480: cox15 homolog, putative [K02259; EC 1.17.99.9]
  TA10380: cyctochrome C, putative [K08738]
  TA12950: cytochrome C, putative [K08738]
  TA18615: ATP synthase alpha chain heart isoform, mitochondrial precursor, putative [K02132]
  TA20945: ATP synthase beta chain, mitochondrial precursor, putative [K02133; EC 7.1.2.2]
  TA19395: ATP synthase gamma chain, mitochondrial precursor, putative [K02136]
  TA12155: ATP synthase delta chain, mitochondrial [K02134]
  TA06450: ATP synthase delta chain, putative [K02137]
  TA15215: ATP synthase subunit C, mitochondrial, putative [K02128]
  TA10370: vacuolar H+-ATPase, a subunit, putative [K02145; EC 7.1.2.2]
  TA08450: vacuolar ATP synthase, subunit beta, putative [K02147]
  TA12310: vacuolar ATP synthase, putative [K02148]
  TA13470: vacuolar ATP synthase subunit d, putative [K02149]
  TA17420: vacuolar ATP synthase (E subunit), putative [K02150]
  TA13210: vacuolar ATP synthase subunit f, putative [K02151]
  TA17730: vacuolar ATP synthase subunit g, putative [K02152]
  TA02610: vacuolar ATP synthase subunit h, putative [K02144]
  TA10280: vacuolar H+ ATPase, 116 kDa subunit, putative [K02154]
  TA07825: vacuolar H+-ATPase subunit, putative [K02155]
  TA11325: vacuolar proton-translocating ATPase, putative [K03661]
  TA08420: vacuolar ATP synthase, subunit, putative [K02146]
  TA13735: inorganic pyrophosphatase, putative [K01507; EC 3.6.1.1]

The pathway described above: Oxidative phosphorylation - Theileria annulata
KEGG pathway tan00190
Class: Metabolism > Energy metabolism
